# Carbohydrate metabolism > starch metabolism > degradation > hydrolysis and phosphorolysis > amylase activities > alpha amylase

Organism: Aquilegia oxysepala
Source: MapMan bin assignment (PLAZA 5.0)

Genes assigned to this bin (4):
Aqoxy3G03277, Aqoxy6G01321, Aqoxy6G01322, Aqoxy6G01875

Identifier: 3.2.3.3.1.1
Parent bin: Carbohydrate metabolism > starch metabolism > degradation > hydrolysis and phosphorolysis > amylase activities
